# Benzoate degradation - Advenella kashmirensis
KEGG pathway aka00362
Organism: Advenella kashmirensis (Prokaryotes > Bacteria > Betaproteobacteria > Advenella)
Projected from a reference pathway through KEGG orthologs, so not all of it need apply to this organism.
Class: Metabolism > Xenobiotics biodegradation and metabolism

[Catechol ortho-cleavage, catechol => 3-oxoadipate (module M00568, partly present)]
1. Catechol => cis,cis-Muconate. Reaction R00817. No gene is listed for this step.
2. cis,cis-Muconate <=> (S)-5-Oxo-2,5-dihydrofuran-2-acetate (R06989, EC 5.5.1.1). Catalysed by muconate cycloisomerase: TKWG_19600.
3. (S)-5-Oxo-2,5-dihydrofuran-2-acetate <=> 2-Oxo-2,3-dihydrofuran-5-acetate (R06990, EC 5.3.3.4). Catalysed by muconolactone D-isomerase: TKWG_19605.
4. 2-Oxo-2,3-dihydrofuran-5-acetate => 3-Oxoadipate. 2-Oxo-2,3-dihydrofuran-5-acetate + H2O <=> 3-Oxoadipate (R02991, EC 3.1.1.24). Catalysed by 3-oxoadipate enol-lactonase: TKWG_13620, TKWG_06565.

[Further reactions]
  2-Oxocyclohexane-1-carbonyl-CoA => Pimeloyl-CoA. 2-Oxocyclohexane-1-carbonyl-CoA + H2O <=> Pimeloyl-CoA (R05592, EC 3.1.2.-). Catalysed by 2-ketocyclohexanecarboxyl-CoA hydrolase: TKWG_09240.
  Cyclohexane-1-carboxylate => trans-4-Hydroxycyclohexanecarboxylate. Cyclohexane-1-carboxylate + 2 Reduced ferredoxin + Oxygen + 2 H+ <=> trans-4-Hydroxycyclohexanecarboxylate + 2 Oxidized ferredoxin + H2O (R13327, EC 1.14.15.40). Catalysed by 3-phenylpropionate/trans-cinnamate dioxygenase ferredoxin reductase component: TKWG_00635; ferredoxin, 2Fe-2S: TKWG_11035.
  gamma-Oxalocrotonate => 2-Hydroxy-2,4-pentadienoate. gamma-Oxalocrotonate <=> 2-Hydroxy-2,4-pentadienoate + CO2 (R02602, EC 4.1.1.77). Catalysed by 2-oxo-3-hexenedioate decarboxylase: TKWG_04045.
  2-Maleylacetate => 3-Oxoadipate. 3-Oxoadipate + NAD+ <=> 2-Maleylacetate + NADH + H+ (R02988, EC 1.3.1.32). Catalysed by maleylacetate reductase: TKWG_21530.
  3-Oxoadipate => 3-Oxoadipyl-CoA. Succinyl-CoA + 3-Oxoadipate <=> Succinate + 3-Oxoadipyl-CoA (R02990, EC 2.8.3.6). Catalysed by 3-oxoadipate CoA-transferase, alpha subunit: TKWG_17425; 3-oxoadipate CoA-transferase, beta subunit: TKWG_17075, TKWG_17420.
  3-Oxoadipyl-CoA => Succinyl-CoA + Acetyl-CoA. Succinyl-CoA + Acetyl-CoA <=> CoA + 3-Oxoadipyl-CoA (R00829, EC 2.3.1.16). Catalysed by acetyl-CoA acyltransferase: TKWG_17415.
  2-Maleylacetate => 3-Oxoadipate. 3-Oxoadipate + NADP+ <=> 2-Maleylacetate + NADPH + H+ (R02989, EC 1.3.1.32). Catalysed by maleylacetate reductase: TKWG_21530.
  3,4-Dihydroxybenzoate => 3-Carboxy-cis,cis-muconate. 3,4-Dihydroxybenzoate + Oxygen <=> 3-Carboxy-cis,cis-muconate (R01631, EC 1.13.11.3). Catalysed by protocatechuate 3,4-dioxygenase, beta subunit: TKWG_00500.
  3-Carboxy-cis,cis-muconate => 2-Carboxy-2,5-dihydro-5-oxofuran-2-acetate. 2-Carboxy-2,5-dihydro-5-oxofuran-2-acetate <=> 3-Carboxy-cis,cis-muconate (R03307, EC 5.5.1.2). Catalysed by 3-carboxy-cis,cis-muconate cycloisomerase: TKWG_00495.
  2-Carboxy-2,5-dihydro-5-oxofuran-2-acetate <=> 2-Oxo-2,3-dihydrofuran-5-acetate. 2-Carboxy-2,5-dihydro-5-oxofuran-2-acetate <=> 2-Oxo-2,3-dihydrofuran-5-acetate + CO2 (R03470, EC 4.1.1.44). Catalysed by 4-carboxymuconolactone decarboxylase: TKWG_05210, TKWG_02200, TKWG_21625, TKWG_14745.
  Parapyruvate => Pyruvate. Parapyruvate <=> 2 Pyruvate (R00008, EC 4.1.3.17). Catalysed by 4-hydroxy-4-methyl-2-oxoglutarate aldolase: TKWG_23080, TKWG_11895.
  4-Hydroxybenzoyl-CoA => 4-Hydroxybenzoate. 4-Hydroxybenzoyl-CoA + H2O <=> 4-Hydroxybenzoate + CoA (R01301, EC 3.1.2.23). Catalysed by 4-hydroxybenzoyl-CoA thioesterase: TKWG_07360.
  Benzoyl-CoA => 2,3-Epoxy-2,3-dihydrobenzoyl-CoA. Benzoyl-CoA + NADPH + H+ + Oxygen <=> 2,3-Epoxy-2,3-dihydrobenzoyl-CoA + NADP+ + H2O (R09555, EC 1.14.13.208). Catalysed by benzoyl-CoA 2,3-epoxidase subunit A: TKWG_07595; benzoyl-CoA 2,3-epoxidase subunit B: TKWG_07590.
  2,3-Epoxy-2,3-dihydrobenzoyl-CoA => 3,4-Didehydroadipyl-CoA semialdehyde. 2,3-Epoxy-2,3-dihydrobenzoyl-CoA + 2 H2O <=> 3,4-Didehydroadipyl-CoA semialdehyde + Formate (R09556, EC 4.1.2.44). Catalysed by benzoyl-CoA-dihydrodiol lyase: TKWG_07585.
  3-Hydroxypimeloyl-CoA => 3-Oxopimeloyl-CoA. 3-Hydroxypimeloyl-CoA + NAD+ <=> 3-Oxopimeloyl-CoA + NADH + H+ (R05305, EC 1.1.1.35). Catalysed by 3-hydroxyacyl-CoA dehydrogenase / enoyl-CoA hydratase / 3-hydroxybutyryl-CoA epimerase: TKWG_10020; 3-hydroxyacyl-CoA dehydrogenase: TKWG_17450.
  3-Oxopimeloyl-CoA => Glutaryl-CoA. 3-Oxopimeloyl-CoA + CoA <=> Glutaryl-CoA + Acetyl-CoA (R05586, EC 2.3.1.16). Catalysed by acetyl-CoA acyltransferase: TKWG_17415.
  Crotonoyl-CoA => (S)-3-Hydroxybutanoyl-CoA. (S)-3-Hydroxybutanoyl-CoA <=> Crotonoyl-CoA + H2O (R03026, EC 4.2.1.17). Catalysed by 3-hydroxyacyl-CoA dehydrogenase / enoyl-CoA hydratase / 3-hydroxybutyryl-CoA epimerase: TKWG_10020.
  (S)-3-Hydroxybutanoyl-CoA => Acetoacetyl-CoA. (S)-3-Hydroxybutanoyl-CoA + NADP+ <=> Acetoacetyl-CoA + NADPH + H+ (R01976, EC 1.1.1.157). Catalysed by 3-hydroxybutyryl-CoA dehydrogenase: TKWG_00430.
  Acetoacetyl-CoA => Acetyl-CoA. 2 Acetyl-CoA <=> CoA + Acetoacetyl-CoA (R00238, EC 2.3.1.16, 2.3.1.9). Catalysed by acetyl-CoA C-acetyltransferase: TKWG_02155, TKWG_10030, TKWG_13005, TKWG_12160, TKWG_17440; acetyl-CoA acyltransferase: TKWG_17415.
  Benzoate => Benzoyl-CoA. ATP + Benzoate + CoA <=> AMP + Diphosphate + Benzoyl-CoA (R01422, EC 6.2.1.25). Catalysed by benzoate-CoA ligase: TKWG_07570.
  2,3-Dihydroxybenzoate => Catechol. 2,3-Dihydroxybenzoate <=> Catechol + CO2 (R00821, EC 4.1.1.46). Catalysed by 2,3-dihydroxybenzoate decarboxylase: TKWG_00600.
  2-Pyrone-4,6-dicarboxylate => (1E)-4-Oxobut-1-ene-1,2,4-tricarboxylate. 2-Pyrone-4,6-dicarboxylate + H2O <=> (1E)-4-Oxobut-1-ene-1,2,4-tricarboxylate (R04277, EC 3.1.1.57). Catalysed by 2-pyrone-4,6-dicarboxylate lactonase: TKWG_14735, TKWG_21325.
  (1E)-4-Oxobut-1-ene-1,2,4-tricarboxylate => 4-Carboxy-4-hydroxy-2-oxoadipate. 4-Carboxy-4-hydroxy-2-oxoadipate <=> (1E)-4-Oxobut-1-ene-1,2,4-tricarboxylate + H2O (R04478, EC 4.2.1.83). Catalysed by 4-oxalmesaconate hydratase: TKWG_16870.
  4-Carboxy-4-hydroxy-2-oxoadipate <=> Oxaloacetate + Pyruvate (R00350, EC 4.1.3.17). Catalysed by 4-hydroxy-4-methyl-2-oxoglutarate aldolase: TKWG_23080, TKWG_11895.
